One subsystem of AGORA2 Paeniclostridium sordellii UMC178, a genome-scale metabolic model of Paeniclostridium sordellii UMC178, version 2.01: 3 reactions and 1 gene.
Reactions are grouped by the subsystem they have in other AGORA2 strains.

1. Aminobutyraldehyde Dehydrogenase, EC 1.2.1.-, 1.2.1.19, 1.2.1.3
   4-Aminobutanal + H2O + NAD+ => 4-Aminobutanoate + 2 H+ + NADH  (cytoplasm)
   Genes: Paeniclostridium_sordellii_UMC178__.RAST.CDS.468

2. 4-Aminobutyraldehyde:nad[c]+ oxidoreductase, EC 1.2.1.3
   4-Aminobutanal + H2O + NADP+ <=> 4-Aminobutanoate + 2 H+ + NADPH  (cytoplasm)
   Genes: Paeniclostridium_sordellii_UMC178__.RAST.CDS.468

3. Beta-Aminopropion Aldehyde:NAD+ Oxidoreductase
   beta-Aminopropion aldehyde + H2O + NAD+ => beta-alanine + 2 H+ + NADH  (cytoplasm)
   Genes: Paeniclostridium_sordellii_UMC178__.RAST.CDS.468

Subsystem: Beta-alanine metabolism